# Arabinogalactan biosynthesis - Mycobacterium - Pimelobacter simplex
KEGG pathway psim00572
Organism: Pimelobacter simplex (Prokaryotes > Bacteria > Actinomycetota > Pimelobacter)
Derived from the reference map by orthology, which does not show that the pathway is active here.
Class: Metabolism > Glycan biosynthesis and metabolism

Just like lipoarabinomannan (map00571), arabinogalactan (AG) is a major heteropolysaccharide found on the mycobacterium cell wall. AG consists of a linear galactan chain of galactofuranosyl (Galf) residues covalently connected to peptidoglycan (PG), with branches of three similar arabinan chains comprising arabinofuranosyl (Araf) residues. The non-reducing ends of arabinans are often covalently attached to the long fatty acids of mycolic acids. Thus, the covalently linked network of PG and mycolylated AG, termed the mycolyl-arabinogalactan-peptidoglycan (mAGP) complex, forms an exceptionally robust cell wall and provides a permeability barrier to antibiotics.

## Reactions
- Decaprenol phosphate + UDP-N-acetyl-D-glucosamine => GlcNAc-pyrophosphoryldecaprenol. UDP-N-acetyl-D-glucosamine + Decaprenol phosphate <=> UMP + GlcNAc-pyrophosphoryldecaprenol (R12075, EC 2.7.8.35). Catalysed by UDP-GlcNAc:undecaprenyl-phosphate/decaprenyl-phosphate GlcNAc-1-phosphate transferase: KR76_10445.
- Glycolipid 4 => Glycolipid 5. UDP-alpha-D-galactofuranose + Glycolipid 4 <=> UDP + Glycolipid 5 (R12080, EC 2.4.1.288). Catalysed by galactofuranosylgalactofuranosylrhamnosyl-N-acetylglucosaminyl-diphospho-decaprenol beta-1,5/1,6-galactofuranosyltransferase: KR76_19845.

## Other genes on the map
- KR76_11660: arabinofuranan 3-O-arabinosyltransferase [K16648; EC 2.4.2.-]
